# Carbon fixation in photosynthetic organisms - Paenibacillus nitricinens
KEGG pathway pnj00710
Organism: Paenibacillus nitricinens (Prokaryotes > Bacteria > Bacilli > Paenibacillus)
Derived from the reference map by orthology, which does not show that the pathway is active here.
Only part of this genome's gene assignments is listed here.
Class: Metabolism > Energy metabolism

Reactions
* 3-Phospho-D-glyceroyl phosphate => D-Glyceraldehyde 3-phosphate. D-Glyceraldehyde 3-phosphate + Orthophosphate + NAD+ <=> 3-Phospho-D-glyceroyl phosphate + NADH + H+ (R01061, EC 1.2.1.12). Catalysed by glyceraldehyde 3-phosphate dehydrogenase (phosphorylating): gap (ACN6KS_00915).
* D-Glyceraldehyde 3-phosphate <=> Glycerone phosphate (R01015, EC 5.3.1.1). Catalysed by triosephosphate isomerase (TIM): tpiA (ACN6KS_00925).
